AMP biosynthesis via salvage pathway in Microbacterium sorbitolivorans

Class: Purine metabolism. Proteins placed by automatic annotation (unreviewed entries).

Sub-pathway: AMP from ADP
Step 1 of 1: adenylate kinase (EC 2.7.4.3). Genes: adk (DTO57_13505, A0A367XUK7)
  AMP + ATP = 2 ADP [RHEA:12973]

Sub-pathway: AMP from adenine
Step 1 of 1: adenine phosphoribosyltransferase (EC 2.4.2.7). Genes: apt (DTO57_06405, A0A367Y1R1)
  AMP + diphosphate = 5-phospho-alpha-D-ribose 1-diphosphate + adenine [RHEA:16609]
